Organism: Galdieria sulphuraria
Source: MapMan bin assignment (Mercator4 X4, Ensembl Plants 39)

Genes assigned to this bin (1):
- Gasu_19840 (elongation factor EF-1 alpha subunit)

MapMan bin: Protein biosynthesis > translation elongation > eEF1A aminoacyl-tRNA binding factor
Identifier: 17.4.1
Parent bin: Protein biosynthesis > translation elongation
